A KEGG organism pathway
Organism: Gordonia polyisoprenivorans (Prokaryotes > Bacteria > Actinomycetota > Gordonia)
Genes are placed on KEGG's reference pathway by orthology. The organism may not use every step.

Genes
* GPOL_c18020: putative undecaprenyl-phosphate alpha-N-acetylglucosaminyl 1-phosphate transferase [K02851; EC 2.7.8.33, 2.7.8.35]

The pathway described above: Exopolysaccharide biosynthesis - Gordonia polyisoprenivorans
KEGG pathway gpo00543
Class: Metabolism > Glycan biosynthesis and metabolism
